UDP-alpha-D-xylose biosynthesis in Hufsiella arboris

Class: Nucleotide-sugar biosynthesis. Proteins placed by automatic annotation (unreviewed entries).

Other members. Genes: GS399_12900 (A0A7K1YBC2)
